EMBL GEMs Geminicoccus roseus DSM 18922: Membrane Lipid Metabolism
Organism: Geminicoccus roseus DSM 18922
47 reactions and 26 genes.
The model file names no subsystems; reactions are grouped by the subsystem or pathway that their identifiers have in BiGG, VMH, KEGG or MetaCyc, so a group may be only a fragment of its pathway.

- 2 Acetyl-CoA ⇌ Acetoacetyl-CoA + CoA in the cytosol. Acetyl-CoA C-acetyltransferase (EC 2.3.1.9), encoded by WP_027134148.1 or WP_027135370.1.
- Acetoacetyl-CoA + H+ + NADH ⇌ (S)-3-Hydroxybutanoyl-CoA + NAD+ in the cytosol. 3-hydroxyacyl-CoA dehydrogenase (acetoacetyl-CoA) (EC 1.1.1.35), encoded by WP_027133120.1 or WP_051328910.1 or WP_051328968.1 or WP_051329379.1 or WP_084506970.1.
- (S)-3-Hydroxybutanoyl-CoA ⇌ Crotonoyl-CoA + H2O in the cytosol. 3-hydroxyacyl-CoA dehydratase (3-hydroxybutanoyl-CoA) (EC 4.2.1.55), encoded by WP_027132996.1 or WP_027134217.1 or WP_027135664.1 or WP_027136041.1 or WP_035485211.1 or WP_051328968.1 or WP_051329379.1 or WP_084506970.1.
- Butanoyl-CoA + FAD ⇌ Crotonoyl-CoA + FADH2 in the cytosol. Acyl-CoA dehydrogenase (butanoyl-CoA) (EC 1.3.99.3), encoded by WP_027134923.1 or WP_027135517.1.
- (S)-3-Hydroxybutanoyl-CoA + NAD+ → Acetoacetyl-CoA + H+ + NADH in the cytosol. 3-hydroxyacyl-CoA dehydrogenase (acetoacetyl-CoA) (EC 1.1.1.35), encoded by WP_027133141.1 or WP_051328968.1 or WP_051329379.1 or WP_084506970.1.
- Acetyl-CoA + Tetradecanoyl-CoA (n-C14:0CoA) ⇌ 3-Oxohexadecanoyl-CoA + CoA in the cytosol. Acetyl-CoA C-acyltransferase (tetradecanoyl-CoA) (r) (EC 2.3.1.9), no gene assigned.
- 3-Oxohexadecanoyl-CoA + H+ + NADH ⇌ (S)-3-Hydroxyhexadecanoyl-CoA + NAD+ in the cytosol. 3-hydroxyacyl-CoA dehydrogenase (3-oxohexadecanoyl-CoA) (EC 1.1.1.35), encoded by WP_027133120.1 or WP_051328910.1 or WP_051328968.1 or WP_051329379.1 or WP_084506970.1.
- (S)-3-Hydroxyhexadecanoyl-CoA ⇌ H2O + Trans-Hexadec-2-enoyl-CoA in the cytosol. 3-hydroxyacyl-CoA dehydratase (3-hydroxyhexadecanoyl-CoA) (EC 4.2.1.74), encoded by WP_027134217.1 or WP_027135664.1 or WP_027136041.1 or WP_035485211.1 or WP_051328968.1 or WP_051329379.1 or WP_084506970.1.
- FAD + Palmitoyl-CoA (n-C16:0CoA) ⇌ FADH2 + Trans-Hexadec-2-enoyl-CoA in the cytosol. Acyl-CoA dehydrogenase (hexadecanoyl-CoA) (EC 1.3.99.3), encoded by WP_027134923.1 or WP_027135517.1.
- Hexadecenoyl-CoA (n-C16:1CoA) ⇌ Trans-Hexadec-2-enoyl-CoA in the cytosol. 3-cis-2-trans-enoyl-CoA isomerase (EC 5.3.3.8), encoded by WP_027133141.1 or WP_027134217.1 or WP_027135664.1 or WP_035485211.1 or WP_051328968.1 or WP_084506970.1.
- (S)-3-Hydroxyhexadecanoyl-CoA + NAD+ → 3-Oxohexadecanoyl-CoA + H+ + NADH in the cytosol. 3-hydroxyacyl-CoA dehydrogenase (3-oxohexadecanoyl-CoA) (EC 1.1.1.35), encoded by WP_027133141.1 or WP_051328968.1 or WP_051329379.1 or WP_084506970.1.
- Acetyl-CoA + ATP + Bicarbonate → ADP + H+ + Malonyl-CoA + Phosphate in the cytosol. Acetyl-CoA carboxylase (EC 6.4.1.2), encoded by WP_027132581.1 and WP_027134487.1 and WP_027135732.1 and WP_035487240.1.
- Acyl carrier protein + Malonyl-CoA ⇌ CoA + Malonyl-[acyl-carrier protein] in the cytosol. Malonyl-CoA-ACP transacylase (EC 2.3.1.86), encoded by WP_027134752.1 or (WP_027134752.1 and WP_027134754.1).
- Acetoacetyl-ACP + 14 H+ + 4 Malonyl-[acyl-carrier protein] + 10 NADPH → 4 Acyl carrier protein + 4 CO2 + Dodecanoyl-ACP (n-C12:0ACP) + 5 H2O + 10 NADP+ in the cytosol. Fatty acid biosynthesis (n-C12:0), encoded by WP_027133467.1 and WP_027134753.1 and WP_027134755.1 and WP_084507830.1.
- Acyl carrier protein + Acetyl-CoA ⇌ Acetyl-ACP + CoA in the cytosol. Acetyl-CoA ACP transacylase (EC 2.3.1.86), encoded by WP_027134557.1 or WP_027134755.1 or (WP_027134557.1 and WP_027134754.1).
- Acetyl-ACP + H+ + Malonyl-[acyl-carrier protein] → Acyl carrier protein + Acetoacetyl-ACP + CO2 in the cytosol. Beta-ketoacyl-ACP synthase (EC 2.3.1.86), encoded by WP_027134557.1 or WP_027134755.1.
- Acetoacetyl-ACP + 17 H+ + 5 Malonyl-[acyl-carrier protein] + 12 NADPH → 5 Acyl carrier protein + 5 CO2 + 6 H2O + Myristoyl-ACP (n-C14:0ACP) + 12 NADP+ in the cytosol. Fatty acid biosynthesis (n-C14:0), encoded by WP_027133467.1 and WP_027134753.1 and WP_027134755.1 and WP_084507830.1.
- Acetoacetyl-ACP + 20 H+ + 6 Malonyl-[acyl-carrier protein] + 14 NADPH → 6 Acyl carrier protein + 6 CO2 + 7 H2O + 14 NADP+ + Palmitoyl-ACP (n-C16:0ACP) in the cytosol. Fatty acid biosynthesis (n-C16:0), encoded by WP_027133467.1 and WP_027134753.1 and WP_027134755.1 and WP_084507830.1.
- Dodecanoyl-ACP (n-C12:0ACP) + 2 H+ + Malonyl-[acyl-carrier protein] + NADPH → (R)-3-Hydroxytetradecanoyl-[acyl-carrier protein] + Acyl carrier protein + CO2 + NADP+ in the cytosol. 3-hydroxy-myristoyl-ACP synthesis, encoded by WP_027134753.1 and WP_027134755.1.
- Acetyl-CoA + H+ + Malonyl-[acyl-carrier protein] → Acetoacetyl-ACP + CO2 + CoA in the cytosol. Beta-ketoacyl-ACP synthase (2) (EC 2.3.1.180), encoded by WP_027134557.1 or WP_027134755.1.
- H+ + Malonyl-[acyl-carrier protein] → Acetyl-ACP + CO2 in the cytosol. Malonyl-ACP decarboxylase (EC 4.1.1.87), encoded by WP_027134557.1 or WP_027134755.1.
- FAD + Hexanoyl-CoA (n-C6:0CoA) ⇌ FADH2 + Trans-Hex-2-enoyl-CoA in the cytosol. Acyl-CoA dehydrogenase (hexanoyl-CoA) (EC 1.3.99.3), encoded by WP_027134923.1 or WP_027135517.1.
- (S)-3-Hydroxyhexanoyl-CoA ⇌ H2O + Trans-Hex-2-enoyl-CoA in the cytosol. 3-hydroxyacyl-CoA dehydratase (3-hydroxyhexanoyl-CoA) (EC 4.2.1.74), encoded by WP_027134217.1 or WP_027135664.1 or WP_027136041.1 or WP_035485211.1 or WP_051328968.1 or WP_051329379.1 or WP_084506970.1.
- FAD + Octanoyl-CoA (n-C8:0CoA) ⇌ FADH2 + Trans-Oct-2-enoyl-CoA in the cytosol. Acyl-CoA dehydrogenase (octanoyl-CoA) (EC 1.3.99.3), encoded by WP_027134923.1 or WP_027135517.1.
- (S)-3-Hydroxyoctanoyl-CoA ⇌ H2O + Trans-Oct-2-enoyl-CoA in the cytosol. 3-hydroxyacyl-CoA dehydratase (3-hydroxyoctanoyl-CoA) (EC 4.2.1.74), encoded by WP_027134217.1 or WP_027135664.1 or WP_027136041.1 or WP_035485211.1 or WP_051328968.1 or WP_051329379.1 or WP_084506970.1.
- Decanoyl-CoA (n-C10:0CoA) + FAD ⇌ Trans-Dec-2-enoyl-CoA + FADH2 in the cytosol. Acyl-CoA dehydrogenase (decanoyl-CoA) (EC 1.3.99.3), encoded by WP_027134923.1 or WP_027135517.1.
- (S)-3-Hydroxydecanoyl-CoA ⇌ Trans-Dec-2-enoyl-CoA + H2O in the cytosol. 3-hydroxyacyl-CoA dehydratase (3-hydroxydecanoyl-CoA) (EC 4.2.1.74), encoded by WP_027134217.1 or WP_027135664.1 or WP_027136041.1 or WP_035485211.1 or WP_051328968.1 or WP_051329379.1 or WP_084506970.1.
- Dodecanoyl-CoA (n-C12:0CoA) + FAD → Trans-Dodec-2-enoyl-CoA + FADH2 in the cytosol. Acyl-CoA dehydrogenase (dodecanoyl-CoA) (EC 1.3.99.3), encoded by WP_027134923.1 or WP_027135517.1.
- (S)-3-Hydroxydodecanoyl-CoA ⇌ Trans-Dodec-2-enoyl-CoA + H2O in the cytosol. 3-hydroxyacyl-CoA dehydratase (3-hydroxydodecanoyl-CoA) (EC 4.2.1.74), encoded by WP_027134217.1 or WP_027135664.1 or WP_027136041.1 or WP_035485211.1 or WP_051328968.1 or WP_051329379.1 or WP_084506970.1.
- FAD + Tetradecanoyl-CoA (n-C14:0CoA) ⇌ FADH2 + Trans-Tetradec-2-enoyl-CoA in the cytosol. Acyl-CoA dehydrogenase (tetradecanoyl-CoA) (EC 1.3.99.3), encoded by WP_027134923.1 or WP_027135517.1.
- Tetradecenoyl-CoA (n-C14:1CoA) ⇌ Trans-Tetradec-2-enoyl-CoA in the cytosol. 3-cis-2-trans-enoyl-CoA isomerase (EC 5.3.3.8), encoded by WP_027133141.1 or WP_027134217.1 or WP_027135664.1 or WP_035485211.1 or WP_051328968.1 or WP_084506970.1.
- (S)-3-Hydroxytetradecanoyl-CoA ⇌ H2O + Trans-Tetradec-2-enoyl-CoA in the cytosol. 3-hydroxyacyl-CoA dehydratase (3-hydroxytetradecanoyl-CoA) (EC 4.2.1.74), encoded by WP_027134217.1 or WP_027135664.1 or WP_027136041.1 or WP_035485211.1 or WP_051328968.1 or WP_051329379.1 or WP_084506970.1.
- FAD + Stearoyl-CoA (n-C18:0CoA) ⇌ FADH2 + Trans-Octadec-2-enoyl-CoA in the cytosol. Acyl-CoA dehydrogenase (octadecanoyl-CoA), encoded by WP_027134923.1 or WP_027135517.1.
- Octadecenoyl-CoA (n-C18:1CoA) ⇌ Trans-Octadec-2-enoyl-CoA in the cytosol. 3-cis-2-trans-enoyl-CoA isomerase (EC 5.3.3.8), encoded by WP_027133141.1 or WP_027134217.1 or WP_027135664.1 or WP_035485211.1 or WP_051328968.1 or WP_084506970.1.
- (S)-3-Hydroxyoctadecanoyl-CoA ⇌ H2O + Trans-Octadec-2-enoyl-CoA in the cytosol. 3-hydroxyacyl-CoA dehydratase (3-hydroxyoctadecanoyl-CoA) (EC 4.2.1.134), encoded by WP_027134217.1 or WP_027135664.1 or WP_035485211.1 or WP_051328968.1 or WP_084506970.1.
- 3-Oxohexanoyl-CoA + H+ + NADH ⇌ (S)-3-Hydroxyhexanoyl-CoA + NAD+ in the cytosol. 3-hydroxyacyl-CoA dehydrogenase (3-oxohexanoyl-CoA) (EC 1.1.1.35), encoded by WP_027133120.1 or WP_051328910.1 or WP_051328968.1 or WP_051329379.1 or WP_084506970.1.
- (S)-3-Hydroxyhexanoyl-CoA + NAD+ → 3-Oxohexanoyl-CoA + H+ + NADH in the cytosol. 3-hydroxyacyl-CoA dehydrogenase (3-oxohexanoyl-CoA) (EC 1.1.1.35), encoded by WP_027133141.1 or WP_051328968.1 or WP_051329379.1 or WP_084506970.1.
- 3-Oxooctanoyl-CoA + H+ + NADH ⇌ (S)-3-Hydroxyoctanoyl-CoA + NAD+ in the cytosol. 3-hydroxyacyl-CoA dehydrogenase (3-oxooctanoyl-CoA) (EC 1.1.1.35), encoded by WP_027133120.1 or WP_051328910.1 or WP_051328968.1 or WP_051329379.1 or WP_084506970.1.
- (S)-3-Hydroxyoctanoyl-CoA + NAD+ → 3-Oxooctanoyl-CoA + H+ + NADH in the cytosol. 3-hydroxyacyl-CoA dehydrogenase (3-oxooctanoyl-CoA) (EC 1.1.1.35), encoded by WP_027133141.1 or WP_051328968.1 or WP_051329379.1 or WP_084506970.1.
- 3-Oxodecanoyl-CoA + H+ + NADH ⇌ (S)-3-Hydroxydecanoyl-CoA + NAD+ in the cytosol. 3-hydroxyacyl-CoA dehydrogenase (3-oxodecanoyl-CoA) (EC 1.1.1.35), encoded by WP_027133120.1 or WP_051328910.1 or WP_051328968.1 or WP_051329379.1 or WP_084506970.1.
- (S)-3-Hydroxydecanoyl-CoA + NAD+ → 3-Oxodecanoyl-CoA + H+ + NADH in the cytosol. 3-hydroxyacyl-CoA dehydrogenase (3-oxodecanoyl-CoA) (EC 1.1.1.35), encoded by WP_027133141.1 or WP_051328968.1 or WP_051329379.1 or WP_084506970.1.
- 3-Oxododecanoyl-CoA + H+ + NADH ⇌ (S)-3-Hydroxydodecanoyl-CoA + NAD+ in the cytosol. 3-hydroxyacyl-CoA dehydrogenase (3-oxododecanoyl-CoA) (EC 1.1.1.35), encoded by WP_027133120.1 or WP_051328910.1 or WP_051328968.1 or WP_051329379.1 or WP_084506970.1.
- (S)-3-Hydroxydodecanoyl-CoA + NAD+ → 3-Oxododecanoyl-CoA + H+ + NADH in the cytosol. 3-hydroxyacyl-CoA dehydrogenase (3-oxododecanoyl-CoA) (EC 1.1.1.35), encoded by WP_027133141.1 or WP_051328968.1 or WP_051329379.1 or WP_084506970.1.
- 3-Oxotetradecanoyl-CoA + H+ + NADH ⇌ (S)-3-Hydroxytetradecanoyl-CoA + NAD+ in the cytosol. 3-hydroxyacyl-CoA dehydrogenase (3-oxotetradecanoyl-CoA) (EC 1.1.1.35), encoded by WP_027133120.1 or WP_051328910.1 or WP_051328968.1 or WP_051329379.1 or WP_084506970.1.
- (S)-3-Hydroxytetradecanoyl-CoA + NAD+ → 3-Oxotetradecanoyl-CoA + H+ + NADH in the cytosol. 3-hydroxyacyl-CoA dehydrogenase (3-oxotetradecanoyl-CoA) (EC 1.1.1.35), encoded by WP_027133141.1 or WP_051328968.1 or WP_051329379.1 or WP_084506970.1.
- 3-Oxooctadecanoyl-CoA + H+ + NADH ⇌ (S)-3-Hydroxyoctadecanoyl-CoA + NAD+ in the cytosol. 3-hydroxyacyl-CoA dehydrogenase (3-oxooctadecanoyl-CoA), peroxisomal (EC 1.1.1.35), encoded by WP_027133120.1 or WP_051328910.1 or WP_051328968.1 or WP_051329379.1 or WP_084506970.1.
- (S)-3-Hydroxyoctadecanoyl-CoA + NAD+ → 3-Oxooctadecanoyl-CoA + H+ + NADH in the cytosol. 3-hydroxyacyl-CoA dehydrogenase (3-oxooctadecanoyl-CoA) (EC 1.1.1.35), encoded by WP_027133141.1 or WP_051328968.1 or WP_084506970.1.

Genes: WP_027134148.1, WP_027135370.1, WP_027132581.1, WP_027134487.1, WP_027135732.1, WP_035487240.1, WP_027134923.1, WP_027135517.1, WP_027134557.1, WP_027134755.1, WP_027134754.1, WP_027133467.1, WP_027134753.1, WP_084507830.1, WP_027133141.1, WP_027134217.1, WP_027135664.1, WP_035485211.1, WP_051328968.1, WP_084506970.1, WP_027132996.1, WP_027136041.1, WP_051329379.1, WP_027133120.1, WP_051328910.1, WP_027134752.1